Pathway: Sulfur metabolism - Hydrogenimonas thermophila
KEGG pathway htm00920
Organism: Hydrogenimonas thermophila (Prokaryotes > Bacteria > Campylobacterota > Hydrogenimonas)
Genes are placed on KEGG's reference pathway by orthology. The organism may not use every step.
Class: Metabolism > Energy metabolism

Sulfur is an essential element for life and the metabolism of organic sulfur compounds plays an important role in the global sulfur cycle. Sulfur occurs in various oxidation states ranging from +6 in sulfate to -2 in sulfide (H2S). Sulfate reduction can occur in both an energy consuming assimilatory pathway and an energy producing dissimilatory pathway. The assimilatory pathway, which is found in a wide range of organisms, produces reduced sulfur compounds for the biosynthesis of S-containing amino acids and does not lead to direct excretion of sulfide. In the dissimilatory pathway, which is restricted to obligatory anaerobic bacterial and archaeal lineages, sulfate (or sulfur) is the terminal electron acceptor of the respiratory chain producing large quantities of inorganic sulfide. Both pathways start from the activation of sulfate by reaction with ATP to form adenylyl sulfate (APS). In the assimilatory pathway APS is converted to 3'-phosphoadenylyl sulfate (PAPS) and then reduced to sulfite, and sulfite is further reduced to sulfide by the assimilatory sulfite reductase. In the dissimilatory pathway APS is directly reduced to sulfite, and sulfite is further reduced to sulfide by the dissimilatory sulfite reductase. The capacity for oxidation of sulfur is quite widespread among bacteria and archaea, comprising phototrophs and chemolithoautotrophs. The SOX (sulfur-oxidation) system is a well-known sulfur oxidation pathway and is found in both photosynthetic and non-photosynthetic sulfur-oxidizing bacteria. Green sulfur bacteria and purple sulfur bacteria carry out anoxygenic photosynthesis with reduced sulfur compounds such as sulfide and elemental sulfur, as well as thiosulfate (in some species with the SOX system), as the electron donor for photoautotrophic growth. In some chemolithoautotrophic sulfur oxidizers (such as Thiobacillus denitrificans), it has been suggested that dissimilatory sulfur reduction enzymes operate in the reverse direction, forming a sulfur oxidation pathway from sulfite to APS and then to sulfate.

## Assimilatory sulfate reduction, sulfate => H2S (module M00176, complete in this genome)
Step 1: Sulfate <=> Adenylyl sulfate. ATP + Sulfate <=> Diphosphate + Adenylyl sulfate (R00529, EC 2.7.7.4). Catalysed by sulfate adenylyltransferase subunit 1: cysN (RZR91_06065), cysN (RZR91_10160); sulfate adenylyltransferase subunit 2: cysD (RZR91_06060), cysD (RZR91_10165); sulfate adenylyltransferase: RZR91_09620.
Step 2: Adenylyl sulfate => 3'-Phosphoadenylyl sulfate. ATP + Adenylyl sulfate <=> ADP + 3'-Phosphoadenylyl sulfate (R00509, EC 2.7.1.25). Catalysed by adenylylsulfate kinase: cysC (RZR91_10145), cysC (RZR91_10155).
Step 3: 3'-Phosphoadenylyl sulfate => Sulfite. Thioredoxin + 3'-Phosphoadenylyl sulfate <=> Thioredoxin disulfide + Sulfite + Adenosine 3',5'-bisphosphate (R02021, EC 1.8.4.8). Catalysed by phosphoadenosine phosphosulfate reductase: RZR91_06055.
Step 4: Sulfite <=> Hydrogen sulfide. Hydrogen sulfide + 6 Oxidized ferredoxin + 3 H2O <=> Sulfite + 6 Reduced ferredoxin + 6 H+ (R00859, EC 1.8.7.1). Catalysed by sulfite reductase (ferredoxin): RZR91_06070.

## Cysteine biosynthesis, serine => cysteine (module M00021, complete in this genome)
Step 1: L-Serine => O-Acetyl-L-serine. L-Serine + Acetyl-CoA <=> O-Acetyl-L-serine + CoA (R00586, EC 2.3.1.30). Catalysed by serine O-acetyltransferase: cysE (RZR91_06835).
Step 2: O-Acetyl-L-serine + Hydrogen sulfide => L-Cysteine. O-Acetyl-L-serine + Hydrogen sulfide <=> L-Cysteine + Acetate (R00897, EC 2.5.1.47). Catalysed by cysteine synthase: cysK (RZR91_01770), cysK (RZR91_06045).

## Further reactions
Thiosulfate => Sulfate. Thiosulfate + 5 H2O + 8 Ferricytochrome c <=> 2 Sulfate + 8 Ferrocytochrome c + 10 H+ (R10151). Catalysed by L-cysteine S-thiosulfotransferase: soxA (RZR91_05870); S-sulfosulfanyl-L-cysteine sulfohydrolase: soxB (RZR91_05875); sulfur-oxidizing protein SoxY: soxY (RZR91_05860), RZR91_10310; sulfur-oxidizing protein SoxZ: soxZ (RZR91_05865), soxZ (RZR91_10315).
3'-Phosphoadenylyl sulfate => Adenylyl sulfate. 3'-Phosphoadenylyl sulfate + H2O <=> Adenylyl sulfate + Orthophosphate (R00508, EC 3.1.3.7). Catalysed by 3'(2'), 5'-bisphosphate nucleotidase: cysQ (RZR91_10135); bifunctional oligoribonuclease and PAP phosphatase NrnA: RZR91_02345.
Hydrogen sulfide => Polysulfide. n Hydrogen sulfide + n Quinone <=> Polysulfide + n Hydroquinone (R10152, EC 1.8.5.4). Catalysed by sulfide:quinone oxidoreductase: RZR91_08425, RZR91_12565.
Thiosulfate => Sulfite. Thiosulfate + Cyanide ion <=> Sulfite + Thiocyanate (R01931, EC 2.8.1.1). Catalysed by thiosulfate/3-mercaptopyruvate sulfurtransferase: RZR91_00180.
Thiosulfate <=> Hydrogen sulfide + Sulfite. Thiosulfate + Menaquinol <=> Sulfite + Hydrogen sulfide + Menaquinone (R10149, EC 1.8.5.5). Catalysed by thiosulfate reductase / polysulfide reductase chain A: RZR91_12110, RZR91_12125.
L-Homoserine => O-Succinyl-L-homoserine. Succinyl-CoA + L-Homoserine <=> CoA + O-Succinyl-L-homoserine (R01777, EC 2.3.1.46). Catalysed by homoserine O-acetyltransferase/O-succinyltransferase: RZR91_09895.

## Modules complete in this genome
Cysteine biosynthesis, serine => cysteine (M00021)
Assimilatory sulfate reduction, sulfate => H2S (M00176)
